Protein lipoylation via endogenous pathway in Caballeronia temeraria

Class: Protein modification. Proteins placed by automatic annotation (unreviewed entries).

Sub-pathway: protein N(6)-(lipoyl)lysine from octanoyl-[acyl-carrier-protein]
Step 1 of 2: lipoyl(octanoyl) transferase (EC 2.3.1.181). Genes: lipB (AWB76_00840, A0A157ZMG7)
  octanoyl-[ACP] + L-lysyl-[protein] = N(6)-octanoyl-L-lysyl-[protein] + holo-[ACP] + H(+) [RHEA:17665]
Step 2 of 2: lipoyl synthase (EC 2.8.1.8). Genes: lipA (AWB76_00841, A0A157ZKV5)
  [[Fe-S] cluster scaffold protein carrying a second [4Fe-4S](2+) cluster] + N(6)-octanoyl-L-lysyl-[protein] + 2 oxidized [2Fe-2S]-[ferredoxin] + 2 S-adenosyl-L-methionine + 4 H(+) = [[Fe-S] cluster scaffold protein] + N(6)-[(R)-dihydrolipoyl]-L-lysyl-[protein] + 4 Fe(3+) + 2 hydrogen sulfide + 2 5'-deoxyadenosine + 2 L-methionine + 2 reduced [2Fe-2S]-[ferredoxin] [RHEA:16585]
